Molybdopterin biosynthesis in Desulforamulus hydrothermalis Lam5 = DSM 18033

Class: Cofactor biosynthesis. Proteins placed by automatic annotation (unreviewed entries).

Member: molybdopterin molybdotransferase (EC 2.10.1.1). Genes: DESHY_160196 (K8DYQ3), DESHY_60370 (K8EBX0), DESHY_160195 (K8EHE9)
  adenylyl-molybdopterin + molybdate = Mo-molybdopterin + AMP + H(+) [RHEA:35047]
Member: GTP 3',8-cyclase (EC 4.1.99.22). Genes: moaA (DESHY_70099, K8ECA1)
  GTP + AH2 + S-adenosyl-L-methionine = (8S)-3',8-cyclo-7,8-dihydroguanosine 5'-triphosphate + 5'-deoxyadenosine + L-methionine + A + H(+) [RHEA:49576]
Member: cyclic pyranopterin monophosphate synthase (EC 4.6.1.17). Genes: moaC (DESHY_70100, K8E0Y0)
  (8S)-3',8-cyclo-7,8-dihydroguanosine 5'-triphosphate = cyclic pyranopterin phosphate + diphosphate [RHEA:49580]
Other members. Genes: DESHY_160192 (K8E957)
